MapMan bin: Cytoskeleton organisation > microtubular network > microtubule Tubulin heterodimer formation > CCT-interacting tubulin folding cofactor (PLP3)
Species: Chara braunii
Database: MapMan bin assignment (PLAZA 5.0)
Identifier: 20.1.2.3
Parent bin: Cytoskeleton organisation > microtubular network > microtubule Tubulin heterodimer formation

Genes assigned to this bin (1):
- CBR_g943
